L-valine biosynthesis in Arthrobacter bussei

Class: Amino-acid biosynthesis. Proteins placed by automatic annotation (unreviewed entries).

Sub-pathway: L-valine from pyruvate
Step 1 of 4: acetolactate synthase (EC 2.2.1.6). Genes: FNH21_01240 (A0A7X1NM43), ilvN (FNH21_01235, A0A7X1NM49)
  2 pyruvate + H(+) = (2S)-2-acetolactate + CO2 [RHEA:25249]
Step 2 of 4: ketol-acid reductoisomerase (NADP(+)) (EC 1.1.1.86); ketol-acid reductoisomerase [NAD(P)(+)] (EC 1.1.1.383). Genes: ilvC (FNH21_01230, A0A7X1NM39)
  (2R)-2,3-dihydroxy-3-methylbutanoate + NADP(+) = (2S)-2-acetolactate + NADPH + H(+) [RHEA:22068]
  (2R,3R)-2,3-dihydroxy-3-methylpentanoate + NADP(+) = (S)-2-ethyl-2-hydroxy-3-oxobutanoate + NADPH + H(+) [RHEA:13493]
Step 3 of 4: dihydroxy-acid dehydratase (EC 4.2.1.9). Genes: ilvD (FNH21_01245, A0A7X1NM76)
  (2R)-2,3-dihydroxy-3-methylbutanoate = 3-methyl-2-oxobutanoate + H2O [RHEA:24809]
  (2R,3R)-2,3-dihydroxy-3-methylpentanoate = (S)-3-methyl-2-oxopentanoate + H2O [RHEA:27694]
Step 4 of 4: branched-chain-amino-acid transaminase (EC 2.6.1.42). Genes: FNH21_01185 (A0A7X1NME6)
  L-isoleucine + 2-oxoglutarate = (S)-3-methyl-2-oxopentanoate + L-glutamate [RHEA:24801]
  L-leucine + 2-oxoglutarate = 4-methyl-2-oxopentanoate + L-glutamate [RHEA:18321]
  L-valine + 2-oxoglutarate = 3-methyl-2-oxobutanoate + L-glutamate [RHEA:24813]
